Organism: Mus musculus (translated from human by orthology)

Regulation collected from pathway and interaction resources:
1. Ar (Androgen receptor) regulates transcription of [this gene product] [HTRIdb; PMID 20610535]

Target: Cfap57
Identifier: Q9D180
Protein name: Cilia- and flagella-associated protein 57